A KEGG organism pathway
Organism: Achromobacter insolitus (Prokaryotes > Bacteria > Betaproteobacteria > Achromobacter)
Projected from a reference pathway through KEGG orthologs, so not all of it need apply to this organism.

[Reactions]
* 2,3-Dihydroxybenzoate => Enterochelin. 6 ATP + 3 2,3-Dihydroxybenzoate + 3 L-Serine <=> Enterochelin + 6 AMP + 6 Diphosphate (R07644, EC 6.3.2.14). Catalysed by enterobactin synthetase component D / holo-[acyl-carrier protein] synthase: BUW96_05740.
* Isochorismate => Salicylate. Isochorismate <=> Salicylate + Pyruvate (R06602, EC 4.2.99.21). Catalysed by isochorismate pyruvate lyase: BUW96_28530.

Name of this pathway: Biosynthesis of siderophore group nonribosomal peptides - Achromobacter insolitus
KEGG pathway ais01053
Class: Metabolism > Metabolism of terpenoids and polyketides
